Riboflavin biosynthesis in Pseudodesulfovibrio senegalensis

Class: Cofactor biosynthesis. Proteins placed by automatic annotation (unreviewed entries).

Sub-pathway: 2-hydroxy-3-oxobutyl phosphate from D-ribulose 5-phosphate
Step 1 of 1: 3,4-dihydroxy-2-butanone-4-phosphate synthase (EC 4.1.99.12). Genes: ribB (F8A88_13340, A0A6N6N2Z3)
  D-ribulose 5-phosphate = (2S)-2-hydroxy-3-oxobutyl phosphate + formate + H(+) [RHEA:18457]
Step 1 of 1: 3,4-dihydroxy-2-butanone-4-phosphate synthase (EC 4.1.99.12); GTP cyclohydrolase II (EC 3.5.4.25). Genes: ribBA (F8A88_01695, A0A6N6N693)
  D-ribulose 5-phosphate = (2S)-2-hydroxy-3-oxobutyl phosphate + formate + H(+) [RHEA:18457]
  GTP + 4 H2O = 2,5-diamino-6-hydroxy-4-(5-phosphoribosylamino)-pyrimidine + formate + 2 phosphate + 3 H(+) [RHEA:23704]

Sub-pathway: 5-amino-6-(D-ribitylamino)uracil from GTP
Step 2 of 4: diaminohydroxyphosphoribosylaminopyrimidine deaminase (EC 3.5.4.26); 5-amino-6-(5-phosphoribosylamino)uracil reductase (EC 1.1.1.193). Genes: ribD (F8A88_06585, A0A6N6N6C0)
  2,5-diamino-6-hydroxy-4-(5-phosphoribosylamino)-pyrimidine + H2O + H(+) = 5-amino-6-(5-phospho-D-ribosylamino)uracil + NH4(+) [RHEA:21868]
  5-amino-6-(5-phospho-D-ribitylamino)uracil + NADP(+) = 5-amino-6-(5-phospho-D-ribosylamino)uracil + NADPH + H(+) [RHEA:17845]

Sub-pathway: riboflavin from 2-hydroxy-3-oxobutyl phosphate and 5-amino-6-(D-ribitylamino)uracil
Step 1 of 2: 6,7-dimethyl-8-ribityllumazine synthase (EC 2.5.1.78). Genes: ribH (F8A88_01700, A0A6N6N4N5)
  (2S)-2-hydroxy-3-oxobutyl phosphate + 5-amino-6-(D-ribitylamino)uracil = 6,7-dimethyl-8-(1-D-ribityl)lumazine + phosphate + 2 H2O + H(+) [RHEA:26152]
